Organism: Nocardioides glacieisoli. Proteins placed by automatic annotation (unreviewed entries).

Sub-pathway: protein N(6)-(lipoyl)lysine from octanoyl-[acyl-carrier-protein]
Step 1 of 2: lipoyl(octanoyl) transferase (EC 2.3.1.181). Genes: lipB (EUA06_18275, A0A4Q2RKU5)
  octanoyl-[ACP] + L-lysyl-[protein] = N(6)-octanoyl-L-lysyl-[protein] + holo-[ACP] + H(+) [RHEA:17665]
Step 2 of 2: lipoyl synthase (EC 2.8.1.8). Genes: lipA (EUA06_18290, A0A4Q2RK17), lipA (EUA06_16655, A0A4Q2RK63)
  [[Fe-S] cluster scaffold protein carrying a second [4Fe-4S](2+) cluster] + N(6)-octanoyl-L-lysyl-[protein] + 2 oxidized [2Fe-2S]-[ferredoxin] + 2 S-adenosyl-L-methionine + 4 H(+) = [[Fe-S] cluster scaffold protein] + N(6)-[(R)-dihydrolipoyl]-L-lysyl-[protein] + 4 Fe(3+) + 2 hydrogen sulfide + 2 5'-deoxyadenosine + 2 L-methionine + 2 reduced [2Fe-2S]-[ferredoxin] [RHEA:16585]

Pathway: protein lipoylation via endogenous pathway (protein modification) in Nocardioides glacieisoli.
